Organism: Beta vulgaris
Source: MapMan bin assignment (PLAZA 5.0)

Genes assigned to this bin (2):
- EL10Ac3g06178
- EL10Ac4g08581

MapMan bin: Coenzyme metabolism > FMN/FAD biosynthesis > lumazine synthase (RibE)
Identifier: 7.10.7
Parent bin: Coenzyme metabolism > FMN/FAD biosynthesis
